EMBL GEMs Rhodobacter aestuarii DSM 19945: Transport, Outer Membrane Porin
Organism: Rhodobacter aestuarii DSM 19945
66 reactions and 4 genes.
The model file names no subsystems; reactions are grouped by the subsystem or pathway that their identifiers have in BiGG, VMH, KEGG or MetaCyc, so a group may be only a fragment of its pathway.

1. 3 hydroxyphenylacetic acid transport via diffusion extracellular to periplasm
   3 Hydroxyphenylacetic acid [extracellular space] <=> 3 Hydroxyphenylacetic acid [periplasm]
   Genes: WP_076483630.1

2. LalaDgluMdap (tripeptide) transport via diffusion (extracellular to periplasm)
   L-alanine-D-glutamate-meso-2,6-diaminoheptanedioate [extracellular space] <=> L-alanine-D-glutamate-meso-2,6-diaminoheptanedioate [periplasm]

3. LalaDgluMdapDala (pentapeptide) transport via diffusion (extracellular to periplasm)
   L-alanine-D-glutamate-meso-2,6-diaminoheptanedioate-D-alanine [extracellular space] <=> L-alanine-D-glutamate-meso-2,6-diaminoheptanedioate-D-alanine [periplasm]

4. Acetate transport via diffusion (extracellular to periplasm)
   Acetate [extracellular space] <=> Acetate [periplasm]
   Genes: WP_076483917.1 or WP_083952160.1

5. GlcNAc-anhMurNAc transport via diffusion (extracellular to periplasm)
   N-Acetyl-D-glucosamine(anhydrous)N-Acetylmuramic acid [extracellular space] <=> N-Acetyl-D-glucosamine(anhydrous)N-Acetylmuramic acid [periplasm]

6. L-aspartate transport via diffusion (extracellular to periplasm)
   L-Aspartate [extracellular space] <=> L-Aspartate [periplasm]

7. Butyrate transport via diffusion (extracellular to periplasm)
   Butyrate (n-C4:0) [extracellular space] <=> Butyrate (n-C4:0) [periplasm]
   Genes: WP_076483917.1 or WP_083952160.1

8. Calcium (Ca+2) transport via diffusion (extracellular to periplasm), EC 3.6.3.8
   Calcium [extracellular space] <=> Calcium [periplasm]
   Genes: WP_076483917.1 or WP_083952160.1

9. Cadmium (Cd+2) transport via diffusion (extracellular to periplasm)
   Cadmium [extracellular space] <=> Cadmium [periplasm]
   Genes: WP_076483917.1 or WP_083952160.1

10. Citrate transport via diffusion (extracellular to periplasm)
   Citrate [extracellular space] <=> Citrate [periplasm]

11. Chloride (Cl-1) transport via diffusion (extracellular to periplasm)
   Chloride [extracellular space] <=> Chloride [periplasm]
   Genes: WP_076483917.1 or WP_083952160.1

12. CO2 transport via diffusion (extracellular to periplasm)
   CO2 [extracellular space] <=> CO2 [periplasm]
   Genes: WP_076483917.1 or WP_083952160.1

13. Cobalt (Co+2) transport via diffusion (extracellular to periplasm)
   Co2+ [extracellular space] <=> Co2+ [periplasm]
   Genes: WP_076483917.1 or WP_083952160.1

14. Copper (Cu+2) transport via diffusion (extracellular to periplasm)
   Cu2+ [extracellular space] <=> Cu2+ [periplasm]
   Genes: WP_076483917.1 or WP_083952160.1

15. Copper (Cu+1) transport via diffusion (extracellular to periplasm)
   Cu+ [extracellular space] <=> Cu+ [periplasm]
   Genes: WP_076483917.1 or WP_083952160.1

16. D-arabinose transport via diffusion (extracellular to periplasm)
   D Arabinose [extracellular space] <=> D Arabinose [periplasm]
   Genes: WP_076483630.1

17. Ethanol transport via diffusion (extracellular to periplasm)
   Ethanol [extracellular space] <=> Ethanol [periplasm]
   Genes: WP_076483917.1 or WP_083952160.1

18. Iron (II) transport via diffusion (extracellular to periplasm)
   Fe2+ [extracellular space] <=> Fe2+ [periplasm]
   Genes: WP_076483917.1 or WP_083952160.1

19. Iron (III) transport via diffusion (extracellular to periplasm)
   Fe3+ [extracellular space] <=> Fe3+ [periplasm]
   Genes: WP_076483917.1 or WP_083952160.1

20. Formamide transport via diffusion extracellular to periplasm
   Formamide [extracellular space] <=> Formamide [periplasm]

21. Formate transport via diffusion (extracellular to periplasm)
   Formate [extracellular space] <=> Formate [periplasm]
   Genes: WP_076483917.1 or WP_083952160.1

22. Glycero-3-phosphocholine transport via diffusion (extracellular to periplasm)
   Sn-Glycero-3-phosphocholine [extracellular space] <=> Sn-Glycero-3-phosphocholine [periplasm]

23. D-galacturonate transport via diffusion (extracellular to periplasm)
   D-Galacturonate [extracellular space] <=> D-Galacturonate [periplasm]
   Genes: WP_076483917.1 or WP_083952160.1

24. D-glucuronat transport via diffusion (extracellular to periplasm)
   D-Glucuronate [extracellular space] <=> D-Glucuronate [periplasm]
   Genes: WP_076483917.1 or WP_083952160.1

25. Glycine betaine transport via diffusion (extracellular to periplasm)
   Glycine betaine [extracellular space] <=> Glycine betaine [periplasm]

26. Glycerol-2-phosphate transport via diffusion (extracellular to periplasm)
   Glycerol 2-phosphate [extracellular space] <=> Glycerol 2-phosphate [periplasm]

27. Glycerol transport via diffusion (extracellular to periplasm)
   Glycerol [extracellular space] <=> Glycerol [periplasm]
   Genes: WP_076483917.1 or WP_083952160.1

28. Glycine transport via diffusion (extracellular to periplasm)
   Glycine [extracellular space] <=> Glycine [periplasm]

29. H2O transport via diffusion (extracellular to periplasm)
   H2O [extracellular space] <=> H2O [periplasm]
   Genes: WP_076483652.1 or WP_076483917.1 or WP_083952160.1 (can also be spontaneous)

30. H2s transport via diffusion (extracellular to periplasm)
   Hydrogen sulfide [extracellular space] <=> Hydrogen sulfide [periplasm]

31. Hydrogen transport via diffusion (extracellular to periplasm)
   H2 [extracellular space] <=> H2 [periplasm]
   Genes: WP_076483917.1 or WP_083952160.1

32. Mercury (Hg+2) transport via diffusion (extracellular to periplasm)
   Hg2+ [extracellular space] <=> Hg2+ [periplasm]

33. L-histidine transport via diffusion (extracellular to periplasm)
   L-Histidine [extracellular space] <=> L-Histidine [periplasm]

34. Proton transport via diffusion (extracellular to periplasm)
   H+ [extracellular space] <=> H+ [periplasm]
   Genes: WP_076483917.1 or WP_083952160.1

35. Hexanoate transport via diffusion (extracellular to periplasm)
   Hexanoate (n-C6:0) [extracellular space] <=> Hexanoate (n-C6:0) [periplasm]

36. Hypoxanthine transport via diffusion (extracellular to periplasm)
   Hypoxanthine [extracellular space] <=> Hypoxanthine [periplasm]
   Genes: WP_076483917.1 or WP_083952160.1

37. L-isoleucine transport via diffusion (extracellular to periplasm)
   L-Isoleucine [extracellular space] <=> L-Isoleucine [periplasm]
   Genes: WP_076483917.1 or WP_083952160.1

38. Potassium transport via diffusion (extracellular to periplasm)
   Potassium [extracellular space] <=> Potassium [periplasm]
   Genes: WP_076483917.1 or WP_083952160.1

39. L-leucine transport via diffusion (extracellular to periplasm)
   L-Leucine [extracellular space] <=> L-Leucine [periplasm]
   Genes: WP_076483917.1 or WP_083952160.1

40. L-lysine transport via diffusion (extracellular to periplasm)
   L-Lysine [extracellular space] <=> L-Lysine [periplasm]
   Genes: WP_076483917.1 or WP_083952160.1

41. Methanol transport via diffusion (extracellular to periplasm)
   Methanol [extracellular space] <=> Methanol [periplasm]
   Genes: WP_076483917.1 or WP_083952160.1

42. L-methionine transport via diffusion (extracellular to periplasm)
   L-Methionine [extracellular space] <=> L-Methionine [periplasm]

43. Magnesium (Mg+2) transport via diffusion (extracellular to periplasm)
   Magnesium [extracellular space] <=> Magnesium [periplasm]
   Genes: WP_076483917.1 or WP_083952160.1

44. Manganese (Mn+2) transport via diffusion (extracellular to periplasm)
   Mn2+ [extracellular space] <=> Mn2+ [periplasm]
   Genes: WP_076483917.1 or WP_083952160.1

45. Molybdate transport via diffusion (extracellular to periplasm)
   Molybdate [extracellular space] <=> Molybdate [periplasm]
   Genes: WP_076483917.1 or WP_083952160.1

46. Sodium transport via diffusion (extracellular to periplasm)
   Sodium [extracellular space] <=> Sodium [periplasm]
   Genes: WP_076483917.1 or WP_083952160.1

47. Ammonia transport via diffusion (extracellular to periplasm)
   Ammonium [extracellular space] <=> Ammonium [periplasm]
   Genes: WP_076483917.1 or WP_083952160.1 (can also be spontaneous)

48. Nickel transport via diffusion (extracellular to periplasm)
   Nickel [extracellular space] <=> Nickel [periplasm]
   Genes: WP_076483917.1 or WP_083952160.1

49. Nitrite transport via diffusion (extracellular to periplasm)
   Nitrite [extracellular space] <=> Nitrite [periplasm]
   Genes: WP_076483917.1 or WP_083952160.1

50. Nitrate transport via diffusion (extracellular to periplasm)
   Nitrate [extracellular space] <=> Nitrate [periplasm]
   Genes: WP_076483917.1 or WP_083952160.1

51. Phosphate transport via diffusion (extracellular to periplasm)
   Phosphate [extracellular space] <=> Phosphate [periplasm]
   Genes: WP_076483917.1 or WP_083952160.1

52. Propionate transport via diffusion
   Propionate (n-C3:0) [extracellular space] <=> Propionate (n-C3:0) [periplasm]
   Genes: WP_076483917.1 or WP_083952160.1

53. L-Prolinylglycine transport via diffusion (extracellular to periplasm)
   L-Prolinylglycine [extracellular space] <=> L-Prolinylglycine [periplasm]

54. Putrescine transport via diffusion (extracellular to periplasm)
   Putrescine [extracellular space] <=> Putrescine [periplasm]

55. Pyruvate transport via diffusion (extracellular to periplasm)
   Pyruvate [extracellular space] <=> Pyruvate [periplasm]
   Genes: WP_076483917.1 or WP_083952160.1

56. Ribose transport via diffusion (extracellular to periplasm)
   D-Ribose [extracellular space] <=> D-Ribose [periplasm]

57. Sulfite transport via diffusion (extracellular to periplasm)
   Sulfite [extracellular space] <=> Sulfite [periplasm]
   Genes: WP_076483917.1 or WP_083952160.1

58. Sulfate transport via diffusion (extracellular to periplasm)
   Sulfate [extracellular space] <=> Sulfate [periplasm]
   Genes: WP_076483917.1 or WP_083952160.1

59. Succinate transport via diffusion (extracellular to periplasm)
   Succinate [extracellular space] <=> Succinate [periplasm]

60. Sucrose transport transport via diffusion (extracellular to periplasm)
   Sucrose [extracellular space] <=> Sucrose [periplasm]

61. Taurine transport via diffusion (extracellular to periplasm)
   Taurine [extracellular space] <=> Taurine [periplasm]
   Genes: WP_076483917.1 or WP_083952160.1

62. Thiosulfate transport via diffusion (extracellular to periplasm)
   Thiosulfate [extracellular space] <=> Thiosulfate [periplasm]
   Genes: WP_076483917.1 or WP_083952160.1

63. Urea transport via diffusion (extracellular to periplasm)
   Urea [extracellular space] <=> Urea [periplasm]

64. L-valine transport via diffusion (extracellular to periplasm)
   L-Valine [extracellular space] <=> L-Valine [periplasm]
   Genes: WP_076483917.1 or WP_083952160.1

65. D-xylose transport via diffusion (extracellular to periplasm)
   D-Xylose [extracellular space] <=> D-Xylose [periplasm]

66. Zinc (Zn+2) transport via diffusion (extracellular to periplasm)
   Zinc [extracellular space] <=> Zinc [periplasm]
   Genes: WP_076483917.1 or WP_083952160.1

Genes: WP_076483630.1, WP_076483917.1, WP_083952160.1, WP_076483652.1